One subsystem of Path2Models BMID000000140497, a genome-scale metabolic model of Krokinobacter sp. (strain 4H-3-7-5): 22 reactions and 48 genes.
The model assigns no subsystems; reactions are grouped by the KEGG pathway of their KEGG reaction, so a group may be only a fragment of its pathway. Arrows are two-way because the pipeline did not curate directions.

1. 10-Formyltetrahydrofolate:L-methionyl-tRNA N-formyltransferase, EC 2.1.2.9
   (6S)-5,6,7,8-tetrahydrofolate + N-formylmethionyl-tRNA(fMet) <=> 10-formyltetrahydrofolate(2-) + Met-tRNA(Met)  (intracellular)
   Genes: Krodi_2142

2. L-Methionine:tRNAMet ligase (AMP-forming), EC 6.1.1.10
   H(+) + diphosphate(3-) + AMP + Met-tRNA(Met) <=> ATP + L-methionine zwitterion + tRNA(Met)  (intracellular)
   Genes: Krodi_1009 or MetaCyc_GHAF_1024_MONOMER

3. L-glutamate:tRNA(Glu) ligase (AMP-forming), EC 6.1.1.17, 6.1.1.24
   ATP + L-glutamate + tRNA(Glu) <=> diphosphate(3-) + AMP + L-glutamyl-tRNA(Glu)  (intracellular)
   Genes: Krodi_1171 or MetaCyc_GHAF_1189_MONOMER or MetaCyc_GHAF_1188_MONOMER

4. L-Isoleucine:tRNA(Ile) ligase (AMP-forming), EC 6.1.1.5
   H(+) + diphosphate(3-) + AMP + L-isoleucyl-tRNA(Ile) <=> L-isoleucine zwitterion + ATP + tRNA(Ile)  (intracellular)
   Genes: Krodi_1084 or MetaCyc_GHAF_1099_MONOMER

5. L-Asparagine:tRNA(Asn) ligase (AMP-forming), EC 6.1.1.22
   H(+) + diphosphate(3-) + AMP + Asn-tRNA(Asn) <=> L-asparagine zwitterion + ATP + tRNA(Asn)  (intracellular)
   Genes: Krodi_0697 or MetaCyc_GHAF_709_MONOMER

6. L-Histidine:tRNA(His) ligase (AMP-forming), EC 6.1.1.21
   H(+) + diphosphate(3-) + AMP + L-histidyl-tRNA(His) <=> L-histidine zwitterion + ATP + tRNA(His)  (intracellular)
   Genes: Krodi_2501 or MetaCyc_GHAF_2551_MONOMER

7. L-Phenylalanine:tRNA(Ala) ligase (AMP-forming), EC 6.1.1.20
   H(+) + diphosphate(3-) + AMP + L-phenylalanyl-tRNA(Phe) <=> ATP + tRNA(Phe) + L-phenylalanine  (intracellular)
   Genes: Krodi_1321 or Krodi_2904 or MetaCyc_GHAF_1337_MONOMER or MetaCyc_GHAF_1338_MONOMER or MetaCyc_GHAF_2958_MONOMER

8. L-Arginine:tRNA(Arg) ligase (AMP-forming), EC 6.1.1.19
   2 H(+) + diphosphate(3-) + AMP + Arg-tRNA(Arg) <=> ATP + L-argininium(1+) + tRNA(Arg)  (intracellular)
   Genes: Krodi_0474 or MetaCyc_GHAF_482_MONOMER

9. L-Glutamine:tRNA(Gln) ligase (AMP-forming), EC 6.1.1.18
   H(+) + diphosphate(3-) + AMP + Gln-tRNA(Gln) <=> ATP + L-glutamine zwitterion + tRNA(Gln)  (intracellular)
   Genes: Krodi_1165 or MetaCyc_GHAF_1182_MONOMER or MetaCyc_GHAF_1185_MONOMER

10. L-Cysteine:tRNA(Cys) ligase (AMP-forming), EC 6.1.1.16
   H(+) + ATP + L-cysteine zwitterion + tRNA(Cys) <=> diphosphate(3-) + AMP + L-cysteinyl-tRNA(Cys)  (intracellular)
   Genes: Krodi_0391 or MetaCyc_GHAF_399_MONOMER

11. glycine:tRNA(Gly) ligase (AMP-forming), EC 6.1.1.14
   H(+) + diphosphate(3-) + AMP + glycyl-tRNA(Gly) <=> glycine + ATP + tRNA(Gly)  (intracellular)
   Genes: Krodi_0944 or MetaCyc_GHAF_958_MONOMER

12. L-Aspartate:tRNA(Asp) ligase (AMP-forming), EC 6.1.1.12, 6.1.1.23
   ATP + L-aspartate(1-) + tRNA(Asp) <=> diphosphate(3-) + AMP + L-aspartyl-tRNA(Asn)  (intracellular)
   Genes: Krodi_1455 or MetaCyc_GHAF_1475_MONOMER

13. L-Serine:tRNA(Ser) ligase (AMP-forming), EC 6.1.1.11
   H(+) + diphosphate(3-) + AMP + L-seryl-tRNA(Ser) <=> ATP + L-serine + tRNA(Ser)  (intracellular)
   Genes: Krodi_0990 or MetaCyc_GHAF_1004_MONOMER

14. L-serine:tRNASec ligase (AMP-forming), EC 6.1.1.11
   H(+) + ATP + L-serine + tRNA(Sec) <=> diphosphate(3-) + AMP + L-seryl-tRNA(Sec)  (intracellular)
   Genes: Krodi_0990 or MetaCyc_GHAF_1004_MONOMER

15. L-Valine:tRNAVal ligase (AMP-forming), EC 6.1.1.9
   H(+) + diphosphate(3-) + AMP + L-valyl-tRNA(Val) <=> L-valine zwitterion + ATP + tRNA(Val)  (intracellular)
   Genes: Krodi_1784 or MetaCyc_GHAF_1814_MONOMER

16. L-Alanine:tRNA(Ala) ligase (AMP-forming), EC 6.1.1.7
   H(+) + diphosphate(3-) + AMP + Ala-tRNA(Ala) <=> ATP + L-alanine zwitterion + tRNA(Ala)  (intracellular)
   Genes: Krodi_1609 or MetaCyc_GHAF_1632_MONOMER

17. L-Lysine:tRNALys ligase (AMP-forming), EC 6.1.1.6
   H(+) + ATP + L-lysinium(1+) + MNXM95609 <=> diphosphate(3-) + AMP + L-lysyl-tRNA(Lys)  (intracellular)
   Genes: Krodi_1637 or MetaCyc_GHAF_1660_MONOMER

18. L-Leucine:tRNA(Leu) ligase (AMP-forming), EC 6.1.1.4
   H(+) + diphosphate(3-) + AMP + Leu-tRNA(Leu) <=> L-leucine zwitterion + ATP + tRNA(Leu)  (intracellular)
   Genes: Krodi_1349 or MetaCyc_GHAF_1020_MONOMER or MetaCyc_GHAF_1366_MONOMER

19. L-Threonine:tRNA(Thr) ligase (AMP-forming), EC 6.1.1.3
   H(+) + diphosphate(3-) + AMP + L-threonyl-tRNA(Thr) <=> L-threonine zwitterion + ATP + tRNA(Thr)  (intracellular)
   Genes: Krodi_2113 or MetaCyc_GHAF_2148_MONOMER

20. L-Tryptophan -tRNA(Trp) ligase (AMP-forming), EC 6.1.1.2
   H(+) + diphosphate(3-) + AMP + L-tryptophyl-tRNA(Trp) <=> ATP + tRNA(Trp) + L-tryptophan zwitterion  (intracellular)
   Genes: Krodi_1076 or MetaCyc_GHAF_1091_MONOMER

21. L-Tyrosine:tRNA(Tyr) ligase (AMP-forming), EC 6.1.1.1
   H(+) + diphosphate(3-) + AMP + L-tyrosyl-tRNA(Tyr) <=> ATP + L-tyrosine zwitterion + tRNA(Tyr)  (intracellular)
   Genes: Krodi_1463 or MetaCyc_GHAF_1483_MONOMER

22. L-proline:tRNA(Pro) ligase (AMP-forming), EC 6.1.1.15
   H(+) + diphosphate(3-) + AMP + L-prolyl-tRNA(Pro) <=> L-proline + ATP + tRNA(Pro)  (intracellular)
   Genes: Krodi_2135 or MetaCyc_GHAF_2178_MONOMER or MetaCyc_GHAF_2177_MONOMER

Genes: Krodi_2142, Krodi_1171, MetaCyc_GHAF_1189_MONOMER, MetaCyc_GHAF_1188_MONOMER, Krodi_1084, MetaCyc_GHAF_1099_MONOMER, Krodi_0697, MetaCyc_GHAF_709_MONOMER, Krodi_2501, MetaCyc_GHAF_2551_MONOMER, Krodi_1321, Krodi_2904, MetaCyc_GHAF_1337_MONOMER, MetaCyc_GHAF_1338_MONOMER, MetaCyc_GHAF_2958_MONOMER, Krodi_0474, MetaCyc_GHAF_482_MONOMER, Krodi_1165, MetaCyc_GHAF_1182_MONOMER, MetaCyc_GHAF_1185_MONOMER, Krodi_0391, MetaCyc_GHAF_399_MONOMER, Krodi_0944, MetaCyc_GHAF_958_MONOMER, Krodi_1455, MetaCyc_GHAF_1475_MONOMER, Krodi_0990, MetaCyc_GHAF_1004_MONOMER, Krodi_1009, MetaCyc_GHAF_1024_MONOMER, Krodi_1784, MetaCyc_GHAF_1814_MONOMER, Krodi_1609, MetaCyc_GHAF_1632_MONOMER, Krodi_1637, MetaCyc_GHAF_1660_MONOMER, Krodi_1349, MetaCyc_GHAF_1020_MONOMER, MetaCyc_GHAF_1366_MONOMER, Krodi_2113, MetaCyc_GHAF_2148_MONOMER, Krodi_1076, MetaCyc_GHAF_1091_MONOMER, Krodi_1463, MetaCyc_GHAF_1483_MONOMER, Krodi_2135, MetaCyc_GHAF_2178_MONOMER, MetaCyc_GHAF_2177_MONOMER

Subsystem: Aminoacyl-tRNA biosynthesis